A KEGG organism pathway
Organism: Commensalibacter melissae ESL0284 (Prokaryotes > Bacteria > Alphaproteobacteria > Commensalibacter)
The steps and any description are KEGG's general ones. This genome's genes are matched to them by orthology.

[Genes]
* recJ (GN303_01105): single-stranded-DNA-specific exonuclease RecJ [K07462; EC 3.1.-.-]
* ssb (GN303_02045): single-stranded DNA-binding protein [K03111]
* ssb (GN303_03440): single-stranded DNA-binding protein [K03111]
* recF (GN303_04350): DNA replication/repair protein RecF [K03629]
* recO (GN303_05105): DNA repair protein RecO [K03584]
* recR (GN303_02900): recombination protein RecR [K06187]
* recA (GN303_07305): recombinase RecA [K03553]
* polA (GN303_00570): DNA polymerase I [K02335; EC 2.7.7.7]
* ruvA (GN303_03200): Holliday junction branch migration protein RuvA [K03550]
* ruvB (GN303_03205): Holliday junction branch migration DNA helicase RuvB [K03551; EC 5.6.2.4]
* ruvC (GN303_03195): crossover junction endodeoxyribonuclease RuvC [K01159; EC 3.1.21.10]
* recG (GN303_05850): ATP-dependent DNA helicase RecG [K03655; EC 5.6.2.4]
* dnaE (GN303_04115): DNA polymerase III subunit alpha [K02337; EC 2.7.7.7]
* GN303_04355: DNA polymerase III subunit beta [K02338; EC 2.7.7.7]
* GN303_02890: DNA polymerase III subunit gamma/tau [K02343; EC 2.7.7.7]
* GN303_01680: DNA polymerase III subunit delta [K02340; EC 2.7.7.7]
* GN303_04165: AAA domain-containing protein [K02341; EC 2.7.7.7]
* dnaQ (GN303_04835): DNA polymerase III subunit epsilon [K02342; EC 2.7.7.7]
* GN303_06470: DNA polymerase III subunit chi [K02339; EC 2.7.7.7]
* GN303_04965: primosomal protein N' [K04066; EC 5.6.2.4]

Name of this pathway: Homologous recombination - Commensalibacter melissae ESL0284
KEGG pathway comm03440
Class: Genetic Information Processing > Replication and repair
